Guanine degradation in Pseudomonas baltica

Class: Purine metabolism. Proteins placed by automatic annotation (unreviewed entries).

Sub-pathway: xanthine from guanine
Step 1 of 1: guanine deaminase (EC 3.5.4.3). Genes: guaD (H7993_04050, A0A7X1G311)
  guanine + H2O + H(+) = xanthine + NH4(+) [RHEA:14665]
